Tetrahydrofolylpolyglutamate biosynthesis in Hyaloperonospora arabidopsidis Emoy2

Class: Cofactor biosynthesis. Proteins placed by automatic annotation (unreviewed entries).

Member: tetrahydrofolate synthase (EC 6.3.2.17). Genes: HpaG814462 (M4C5T3)
  (6S)-5,6,7,8-tetrahydrofolyl-(gamma-L-Glu)(n) + L-glutamate + ATP = (6S)-5,6,7,8-tetrahydrofolyl-(gamma-L-Glu)(n+1) + ADP + phosphate + H(+) [RHEA:10580]
